Lipoprotein biosynthesis (diacylglyceryl transfer) in Geofilum rubicundum JCM 15548

Class: Protein modification. Proteins placed by automatic annotation (unreviewed entries).

Member: phosphatidylglycerol--prolipoprotein diacylglyceryl transferase (EC 2.5.1.145). Genes: lgt (JCM15548_1887, A0A0E9LT41)
  L-cysteinyl-[prolipoprotein] + a 1,2-diacyl-sn-glycero-3-phospho-(1'-sn-glycerol) = an S-1,2-diacyl-sn-glyceryl-L-cysteinyl-[prolipoprotein] + sn-glycerol 1-phosphate + H(+) [RHEA:56712]
